Porphyrin metabolism - Shewanella vesiculosa
KEGG pathway svm00860
Organism: Shewanella vesiculosa (Prokaryotes > Bacteria > other Gammaproteobacteria > Shewanella)
Derived from the reference map by orthology, which does not show that the pathway is active here.
Only part of this genome's gene assignments is listed here.
Class: Metabolism > Metabolism of cofactors and vitamins

Heme biosynthesis, plants and bacteria, glutamate => heme (module M00121, complete in this genome)
Step 1: L-Glutamate => L-Glutamyl-tRNA(Glu). tRNA(Glu) + L-Glutamate + ATP <=> L-Glutamyl-tRNA(Glu) + Diphosphate + AMP (R05578, EC 6.1.1.17). Catalysed by glutamyl-tRNA synthetase: gltX (KDH10_000212).
Step 2: L-Glutamyl-tRNA(Glu) => (S)-4-Amino-5-oxopentanoate. L-Glutamyl-tRNA(Glu) + NADPH + H+ <=> (S)-4-Amino-5-oxopentanoate + tRNA(Glu) + NADP+ (R04109, EC 1.2.1.70). Catalysed by glutamyl-tRNA reductase: hemA (KDH10_003936).
Step 3: (S)-4-Amino-5-oxopentanoate => 5-Aminolevulinate. 5-Aminolevulinate <=> (S)-4-Amino-5-oxopentanoate (R02272, EC 5.4.3.8). Catalysed by glutamate-1-semialdehyde 2,1-aminomutase: hemL (KDH10_004071).
Step 4: 5-Aminolevulinate => Porphobilinogen. 2 5-Aminolevulinate <=> Porphobilinogen + 2 H2O (R00036, EC 4.2.1.24). Catalysed by porphobilinogen synthase: hemB (KDH10_002552).
Step 5: Porphobilinogen => Hydroxymethylbilane. 4 Porphobilinogen + H2O <=> Hydroxymethylbilane + 4 Ammonia (R00084, EC 2.5.1.61). Catalysed by hydroxymethylbilane synthase: hemC (KDH10_002577).
Step 6: Hydroxymethylbilane => Uroporphyrinogen III. Hydroxymethylbilane <=> Uroporphyrinogen III + H2O (R03165, EC 4.2.1.75). Catalysed by uroporphyrinogen-III synthase: KDH10_002578.
Step 7: Uroporphyrinogen III => Coproporphyrinogen III. Uroporphyrinogen III <=> Coproporphyrinogen III + 4 CO2 (R03197, EC 4.1.1.37). Catalysed by uroporphyrinogen decarboxylase: hemE (KDH10_002536).
Step 8: Coproporphyrinogen III => Protoporphyrinogen IX. Coproporphyrinogen III + Oxygen <=> Protoporphyrinogen IX + 2 CO2 + 2 H2O (R03220, EC 1.3.3.3). Catalysed by coproporphyrinogen III oxidase: hemF (KDH10_003021). Alternatively: Coproporphyrinogen III + 2 S-Adenosyl-L-methionine <=> Protoporphyrinogen IX + 2 CO2 + 2 L-Methionine + 2 5'-Deoxyadenosine (R06895, EC 1.3.98.3). Catalysed by oxygen-independent coproporphyrinogen III oxidase: hemN (KDH10_003006).
Step 9: Protoporphyrinogen IX => Protoporphyrin. Protoporphyrinogen IX + 3 Quinone <=> Protoporphyrin + 3 Hydroquinone (R09489, EC 1.3.5.3). Catalysed by menaquinone-dependent protoporphyrinogen oxidase: hemG (KDH10_002202), hemG (KDH10_003032), hemG (KDH10_003034).
Step 10: Protoporphyrin => Heme. Reaction R00310.

Further reactions
  Uroporphyrinogen III => Precorrin 2. 2 S-Adenosyl-L-methionine + Uroporphyrinogen III <=> 2 S-Adenosyl-L-homocysteine + Precorrin 2 (R03194, EC 2.1.1.107). Catalysed by uroporphyrin-III C-methyltransferase: cobA (KDH10_002339).
  Cob(II)yrinate a,c diamide => Adenosyl cobyrinate a,c diamide. 2 ATP + 2 Cob(II)yrinate a,c diamide + [Reduced NADPH---hemoprotein reductase] <=> 2 Triphosphate + 2 Adenosyl cobyrinate a,c diamide + [Oxidized NADPH---hemoprotein reductase] (R12184, EC 2.5.1.17). Catalysed by cob(I)alamin adenosyltransferase: cobO (KDH10_002138).
  Adenosyl cobinamide => Adenosyl cobinamide phosphate. Adenosyl cobinamide + ATP <=> Adenosyl cobinamide phosphate + ADP (R05221, EC 2.7.1.156). Catalysed by adenosylcobinamide kinase / adenosylcobinamide-phosphate guanylyltransferase: cobU (KDH10_002140).
  Adenosyl cobinamide => Adenosyl cobinamide phosphate. Adenosyl cobinamide + GTP <=> Adenosyl cobinamide phosphate + GDP (R06558, EC 2.7.1.156). Catalysed by adenosylcobinamide kinase / adenosylcobinamide-phosphate guanylyltransferase: cobU.
  Adenosyl cobinamide phosphate => Adenosine-GDP-cobinamide. Adenosyl cobinamide phosphate + GTP <=> Adenosine-GDP-cobinamide + Diphosphate (R05222, EC 2.7.7.62). Catalysed by adenosylcobinamide kinase / adenosylcobinamide-phosphate guanylyltransferase: cobU.
  Cob(I)yrinate a,c diamide => Adenosyl cobyrinate a,c diamide. Cob(I)yrinate a,c diamide + ATP <=> Adenosyl cobyrinate a,c diamide + Triphosphate (R05220, EC 2.5.1.17). Catalysed by cob(I)alamin adenosyltransferase: cobO.
  Uroporphyrinogen I => Coproporphyrinogen I. Uroporphyrinogen I <=> Coproporphyrinogen I + 4 CO2 (R04972, EC 4.1.1.37). Catalysed by uroporphyrinogen decarboxylase: hemE.
  Fe2+ => Fe3+. Oxygen + 4 Fe2+ + 4 H+ <=> 4 Fe3+ + 2 H2O (R00078, EC 1.16.3.1). Catalysed by bacterioferritin: bfr (KDH10_002062), bfr (KDH10_002063).
  Heme => Biliverdin-IX-delta + Fe2+. Heme + 3 Reduced acceptor + 3 Oxygen <=> Biliverdin-IX-delta + CO + Fe2+ + 3 Acceptor + 3 H2O (R11816, EC 1.14.99.58). Catalysed by heme oxygenase (biliverdin-IX-beta and delta-forming): hutZ (KDH10_000309).
  Heme => Biliverdin-IX-beta + Fe2+. Heme + 3 Reduced acceptor + 3 Oxygen <=> Biliverdin-IX-beta + CO + Fe2+ + 3 Acceptor + 3 H2O (R11817, EC 1.14.99.58). Catalysed by heme oxygenase (biliverdin-IX-beta and delta-forming): hutZ.
  Cob(I)alamin => Cobamide coenzyme. ATP + Cob(I)alamin <=> Triphosphate + Cobamide coenzyme (R01492, EC 2.5.1.17). Catalysed by cob(I)alamin adenosyltransferase: cobO.
  Cobinamide => Adenosyl cobinamide. ATP + Cobinamide <=> Triphosphate + Adenosyl cobinamide (R07268, EC 2.5.1.17). Catalysed by cob(I)alamin adenosyltransferase: cobO.

Modules complete in this genome
  Heme biosynthesis, plants and bacteria, glutamate => heme (M00121)
